Pathway: Valine, leucine and isoleucine degradation - Mucilaginibacter daejeonensis
KEGG pathway mdj00280
Organism: Mucilaginibacter daejeonensis (Prokaryotes > Bacteria > Bacteroidota > Mucilaginibacter)
Projected from a reference pathway through KEGG orthologs, so not all of it need apply to this organism.
Class: Metabolism > Amino acid metabolism

Reactions:
* L-Leucine <=> 4-Methyl-2-oxopentanoate. L-Leucine + 2-Oxoglutarate <=> 4-Methyl-2-oxopentanoate + L-Glutamate (R01090, EC 2.6.1.42). Catalysed by branched-chain amino acid aminotransferase: LLH06_12355, LLH06_17865.
* Enzyme N6-(dihydrolipoyl)lysine => Enzyme N6-(lipoyl)lysine. Enzyme N6-(dihydrolipoyl)lysine + NAD+ <=> Enzyme N6-(lipoyl)lysine + NADH + H+ (R07618, EC 1.8.1.4). Catalysed by dihydrolipoyl dehydrogenase: lpdA (LLH06_02600), lpdA (LLH06_06780).
* (S)-3-Hydroxyisobutyrate <=> (S)-Methylmalonate semialdehyde. (S)-3-Hydroxyisobutyrate + NAD+ <=> (S)-Methylmalonate semialdehyde + NADH + H+ (R05066, EC 1.1.1.31). Catalysed by 3-hydroxyisobutyrate dehydrogenase: LLH06_14740.
* L-Valine <=> 3-Methyl-2-oxobutanoic acid. L-Valine + 2-Oxoglutarate <=> 3-Methyl-2-oxobutanoic acid + L-Glutamate (R01214, EC 2.6.1.42). Catalysed by branched-chain amino acid aminotransferase: LLH06_12355, LLH06_17865.
* L-Isoleucine <=> (S)-3-Methyl-2-oxopentanoic acid. L-Isoleucine + 2-Oxoglutarate <=> (S)-3-Methyl-2-oxopentanoic acid + L-Glutamate (R02199, EC 2.6.1.42). Catalysed by branched-chain amino acid aminotransferase: LLH06_12355, LLH06_17865.
